L-histidine degradation into L-glutamate in Halomonas salipaludis

Class: Amino-acid degradation. Proteins placed by automatic annotation (unreviewed entries).

Sub-pathway: N-formimidoyl-L-glutamate from L-histidine
Step 1 of 3: histidine ammonia-lyase (EC 4.3.1.3). Genes: hutH (CK498_23775, A0A2A2EMR3)
  L-histidine = trans-urocanate + NH4(+) [RHEA:21232]
Step 2 of 3: urocanate hydratase (EC 4.2.1.49). Genes: hutU (CK498_23760, A0A2A2EPM1)
  4-imidazolone-5-propanoate = trans-urocanate + H2O [RHEA:13101]
Step 3 of 3: imidazolonepropionase (EC 3.5.2.7). Genes: hutI (CK498_23750, A0A2A2EMD7)
  4-imidazolone-5-propanoate + H2O = N-formimidoyl-L-glutamate [RHEA:23660]

Sub-pathway: L-glutamate from N-formimidoyl-L-glutamate (hydrolase route)
Step 1 of 1: formimidoylglutamase (EC 3.5.3.8). Genes: hutG (CK498_23755, A0A2A2EPE7)
  N-formimidoyl-L-glutamate + H2O = formamide + L-glutamate [RHEA:22492]
